Organism: Labilithrix luteola. Proteins placed by automatic annotation (unreviewed entries).

Sub-pathway: acetyl-CoA from acetate
Step 1 of 2: acetate kinase (EC 2.7.2.1). Genes: ackA (AKJ09_02135, A0A0K1PQ12)
  acetate + ATP = acetyl phosphate + ADP [RHEA:11352]

Pathway: acetyl-CoA biosynthesis (metabolic intermediate biosynthesis) in Labilithrix luteola.
